Organism: Eutrema salsugineum
Source: PlantRegMap
Method: promoter scan with the factor's binding motif, no further support

Genes with the motif in their promoter (396):
Thhalv10012363m.g, Thhalv10000384m.g, Thhalv10026918m.g, Thhalv10012955m.g, Thhalv10028725m.g, Thhalv10012720m.g, Thhalv10029240m.g, Thhalv10003478m.g, Thhalv10009829m.g, Thhalv10023049m.g, Thhalv10017523m.g, Thhalv10028250m.g, Thhalv10028048m.g, Thhalv10022984m.g, Thhalv10021828m.g, Thhalv10023897m.g, Thhalv10019255m.g, Thhalv10006827m.g, Thhalv10021182m.g, Thhalv10022455m.g, Thhalv10017764m.g, Thhalv10005711m.g, Thhalv10003936m.g, Thhalv10016376m.g, Thhalv10001635m.g,
Thhalv10007265m.g, Thhalv10012279m.g, Thhalv10009363m.g, Thhalv10015695m.g, Thhalv10009633m.g, Thhalv10021535m.g, Thhalv10002144m.g, Thhalv10005666m.g, Thhalv10023255m.g, Thhalv10000589m.g, Thhalv10004040m.g, Thhalv10017876m.g, Thhalv10000431m.g, Thhalv10012377m.g, Thhalv10026480m.g, Thhalv10006436m.g, Thhalv10026977m.g, Thhalv10028317m.g, Thhalv10022656m.g, Thhalv10013288m.g, Thhalv10018532m.g, Thhalv10001139m.g, Thhalv10024508m.g, Thhalv10010610m.g, Thhalv10000570m.g,
Thhalv10020408m.g, Thhalv10024413m.g, Thhalv10027696m.g, Thhalv10002275m.g, Thhalv10016224m.g, Thhalv10011246m.g, Thhalv10009703m.g, Thhalv10000706m.g, Thhalv10012356m.g, Thhalv10015544m.g, Thhalv10002124m.g, Thhalv10024964m.g, Thhalv10013988m.g, Thhalv10022029m.g, Thhalv10021889m.g, Thhalv10029479m.g, Thhalv10015260m.g, Thhalv10021203m.g, Thhalv10010911m.g, Thhalv10021769m.g, Thhalv10011016m.g, Thhalv10005894m.g, Thhalv10011984m.g, Thhalv10002391m.g, Thhalv10012376m.g,
Thhalv10028212m.g, Thhalv10017419m.g, Thhalv10008362m.g, Thhalv10028721m.g, Thhalv10012105m.g, Thhalv10015940m.g, Thhalv10022749m.g, Thhalv10024078m.g, Thhalv10024183m.g, Thhalv10009425m.g, Thhalv10007482m.g, Thhalv10001933m.g, Thhalv10011517m.g, Thhalv10001799m.g, Thhalv10000433m.g, Thhalv10028430m.g, Thhalv10023414m.g, Thhalv10013814m.g, Thhalv10019010m.g, Thhalv10009589m.g, Thhalv10019677m.g, Thhalv10017706m.g, Thhalv10029181m.g, Thhalv10011914m.g, Thhalv10012320m.g,
Thhalv10015861m.g, Thhalv10000518m.g, Thhalv10024065m.g, Thhalv10016032m.g, Thhalv10027557m.g, Thhalv10024012m.g, Thhalv10020649m.g, Thhalv10007107m.g, Thhalv10000578m.g, Thhalv10002806m.g, Thhalv10024297m.g, Thhalv10017618m.g, Thhalv10000290m.g, Thhalv10017219m.g, Thhalv10012359m.g, Thhalv10009346m.g, Thhalv10004223m.g, Thhalv10021581m.g, Thhalv10006402m.g, Thhalv10005354m.g, Thhalv10023782m.g, Thhalv10016037m.g, Thhalv10000443m.g, Thhalv10029019m.g, Thhalv10023093m.g,
Thhalv10003372m.g, Thhalv10002699m.g, Thhalv10026403m.g, Thhalv10015404m.g, Thhalv10014646m.g, Thhalv10001200m.g, Thhalv10007256m.g, Thhalv10017689m.g, Thhalv10017719m.g, Thhalv10015433m.g, Thhalv10029482m.g, Thhalv10002948m.g, Thhalv10024631m.g, Thhalv10028203m.g, Thhalv10011123m.g, Thhalv10002946m.g, Thhalv10021099m.g, Thhalv10022297m.g, Thhalv10022237m.g, Thhalv10027989m.g, Thhalv10009707m.g, Thhalv10008610m.g, Thhalv10003487m.g, Thhalv10027192m.g, Thhalv10012047m.g,
Thhalv10021265m.g, Thhalv10029252m.g, Thhalv10008268m.g, Thhalv10019313m.g, Thhalv10024606m.g, Thhalv10010069m.g, Thhalv10024025m.g, Thhalv10028065m.g, Thhalv10007918m.g, Thhalv10005575m.g, Thhalv10029336m.g, Thhalv10015513m.g, Thhalv10022232m.g, Thhalv10000567m.g, Thhalv10001690m.g, Thhalv10014963m.g, Thhalv10017789m.g, Thhalv10019867m.g, Thhalv10022949m.g, Thhalv10007502m.g, Thhalv10009235m.g, Thhalv10028327m.g, Thhalv10015461m.g, Thhalv10018520m.g, Thhalv10017737m.g,
Thhalv10007964m.g, Thhalv10015868m.g, Thhalv10003946m.g, Thhalv10022479m.g, Thhalv10022411m.g, Thhalv10013091m.g, Thhalv10027064m.g, Thhalv10027523m.g, Thhalv10009303m.g, Thhalv10028027m.g, Thhalv10009927m.g, Thhalv10000033m.g, Thhalv10003781m.g, Thhalv10001275m.g, Thhalv10027096m.g, Thhalv10023972m.g, Thhalv10017577m.g, Thhalv10004227m.g, Thhalv10002826m.g, Thhalv10028085m.g, Thhalv10028573m.g, Thhalv10005706m.g, Thhalv10027047m.g, Thhalv10025358m.g, Thhalv10022173m.g,
Thhalv10007881m.g, Thhalv10029484m.g, Thhalv10010934m.g, Thhalv10020693m.g, Thhalv10021143m.g, Thhalv10023798m.g, Thhalv10028928m.g, Thhalv10029280m.g, Thhalv10029284m.g, Thhalv10009416m.g, Thhalv10017282m.g, Thhalv10010008m.g, Thhalv10022543m.g, Thhalv10012352m.g, Thhalv10012287m.g, Thhalv10018915m.g, Thhalv10027408m.g, Thhalv10023182m.g, Thhalv10012387m.g, Thhalv10020500m.g, Thhalv10027065m.g, Thhalv10004274m.g, Thhalv10001208m.g, Thhalv10023241m.g, Thhalv10025678m.g,
Thhalv10005510m.g, Thhalv10011073m.g, Thhalv10000581m.g, Thhalv10014909m.g, Thhalv10005339m.g, Thhalv10008707m.g, Thhalv10020111m.g, Thhalv10002791m.g, Thhalv10015444m.g, Thhalv10022734m.g, Thhalv10005467m.g, Thhalv10007237m.g, Thhalv10014584m.g, Thhalv10012282m.g, Thhalv10000847m.g, Thhalv10012591m.g, Thhalv10015702m.g, Thhalv10004243m.g, Thhalv10019128m.g, Thhalv10006349m.g, Thhalv10016398m.g, Thhalv10001186m.g, Thhalv10026981m.g, Thhalv10013255m.g, Thhalv10018717m.g,
Thhalv10019819m.g, Thhalv10001235m.g, Thhalv10027158m.g, Thhalv10007885m.g, Thhalv10012264m.g, Thhalv10017966m.g, Thhalv10004417m.g, Thhalv10026004m.g, Thhalv10016795m.g, Thhalv10004546m.g, Thhalv10008563m.g, Thhalv10022242m.g, Thhalv10020146m.g, Thhalv10024082m.g, Thhalv10019347m.g, Thhalv10023422m.g, Thhalv10028087m.g, Thhalv10017657m.g, Thhalv10002360m.g, Thhalv10001266m.g, Thhalv10008860m.g, Thhalv10023162m.g, Thhalv10000562m.g, Thhalv10029229m.g, Thhalv10028064m.g,
Thhalv10019812m.g, Thhalv10002979m.g, Thhalv10006292m.g, Thhalv10026455m.g, Thhalv10005659m.g, Thhalv10002019m.g, Thhalv10015086m.g, Thhalv10024058m.g, Thhalv10018500m.g, Thhalv10013372m.g, Thhalv10000517m.g, Thhalv10022010m.g, Thhalv10014205m.g, Thhalv10009427m.g, Thhalv10013898m.g, Thhalv10009838m.g, Thhalv10010968m.g, Thhalv10027915m.g, Thhalv10010344m.g, Thhalv10011452m.g, Thhalv10018825m.g, Thhalv10022773m.g, Thhalv10027068m.g, Thhalv10029205m.g, Thhalv10009676m.g,
Thhalv10027243m.g, Thhalv10012364m.g, Thhalv10009929m.g, Thhalv10023104m.g, Thhalv10026854m.g, Thhalv10021760m.g, Thhalv10019315m.g, Thhalv10000683m.g, Thhalv10009864m.g, Thhalv10003202m.g, Thhalv10027591m.g, Thhalv10002858m.g, Thhalv10011058m.g, Thhalv10014978m.g, Thhalv10027445m.g, Thhalv10027670m.g, Thhalv10000547m.g, Thhalv10008490m.g, Thhalv10013397m.g, Thhalv10027725m.g, Thhalv10023794m.g, Thhalv10015289m.g, Thhalv10014539m.g, Thhalv10026727m.g, Thhalv10027413m.g,
Thhalv10027310m.g, Thhalv10027294m.g, Thhalv10016031m.g, Thhalv10012272m.g, Thhalv10007945m.g, Thhalv10012857m.g, Thhalv10022789m.g, Thhalv10023276m.g, Thhalv10009320m.g, Thhalv10019670m.g, Thhalv10001423m.g, Thhalv10010984m.g, Thhalv10022915m.g, Thhalv10022621m.g, Thhalv10002225m.g, Thhalv10026343m.g, Thhalv10004361m.g, Thhalv10001823m.g, Thhalv10019507m.g, Thhalv10000370m.g, Thhalv10018047m.g, Thhalv10022572m.g, Thhalv10022497m.g, Thhalv10001210m.g, Thhalv10019009m.g,
Thhalv10001065m.g, Thhalv10028218m.g, Thhalv10008030m.g, Thhalv10026236m.g, Thhalv10023017m.g, Thhalv10007103m.g, Thhalv10029292m.g, Thhalv10024603m.g, Thhalv10027121m.g, Thhalv10028421m.g, Thhalv10002245m.g, Thhalv10009481m.g, Thhalv10007398m.g, Thhalv10004585m.g, Thhalv10028038m.g, Thhalv10003075m.g, Thhalv10019559m.g, Thhalv10024837m.g, Thhalv10015729m.g, Thhalv10000525m.g, Thhalv10009316m.g, Thhalv10012485m.g, Thhalv10015490m.g, Thhalv10005732m.g, Thhalv10001221m.g,
Thhalv10027261m.g, Thhalv10026989m.g, Thhalv10015769m.g, Thhalv10009578m.g, Thhalv10015256m.g, Thhalv10024643m.g, Thhalv10028506m.g, Thhalv10005657m.g, Thhalv10000507m.g, Thhalv10024259m.g, Thhalv10009382m.g, Thhalv10013688m.g, Thhalv10026232m.g, Thhalv10000204m.g, Thhalv10027957m.g, Thhalv10023035m.g, Thhalv10014775m.g, Thhalv10012031m.g, Thhalv10010820m.g, Thhalv10000510m.g, Thhalv10007957m.g

Regulon: Thhalv10021186m.g targets
